Organism: Zoysia japonica ssp. nagirizaki
Source: MapMan bin assignment (PLAZA 5.0)

Genes assigned to this bin (2):
- Zjn_sc00013.1.g05440.1.sm.mk
- Zjn_sc00014.1.g05630.1.am.mkhc

MapMan bin: Photosynthesis > photophosphorylation > cytochrome b6/f complex > assembly > assembly factor (HCF164)
Identifier: 1.1.2.9.5
Parent bin: Photosynthesis > photophosphorylation > cytochrome b6/f complex > assembly
